# Protein modification > phosphorylation > TKL protein kinase superfamily > protein kinase (LRR-XV)

Organism: Fragaria vesca
Source: MapMan bin assignment (PLAZA 5.0)

Genes assigned to this bin (7):
FvH4_1g06180, FvH4_1g06220, FvH4_1g06260, FvH4_1g07450, FvH4_2g35260, FvH4_4g29970, FvH4_6g46830

Identifier: 18.4.1.15
Parent bin: Protein modification > phosphorylation > TKL protein kinase superfamily
